# Araha.7900s0015 targets

Organism: Arabidopsis halleri
Source: PlantRegMap
Method: promoter motif matches that lie in conserved elements or pass the FunTFBS conservation filter

Targets with a functional binding site (FunTFBS) (6):
Araha.11532s0001, Araha.7640s0010, Araha.23435s0002, Araha.13048s0010, Araha.1272s0006, Araha.2459s0008

Targets with a motif in a conserved element (29):
Araha.0173s0001, Araha.0222s0002, Araha.0351s0002, Araha.0887s0006, Araha.10017s0007, Araha.10304s0003, Araha.1089s0006, Araha.11359s0003, Araha.12575s0005, Araha.1353s0003, Araha.1353s0004, Araha.17789s0001, Araha.18004s0009, Araha.20436s0006, Araha.2214s0003, Araha.26713s0001, Araha.26713s0002, Araha.2779s0008, Araha.31929s0002, Araha.37983s0004, Araha.38372s0007, Araha.3845s0008, Araha.3974s0001, Araha.48675s0010, Araha.57632s0001,
Araha.6310s0005, Araha.7024s0005, Araha.7635s0002, Araha.9878s0006
